Proline biosynthesis V (from arginine)

Organism: Cannabis sativa
Source: Plant Reactome R-CSC-1119318; GO: L-proline biosynthetic process (GO:0055129)

Inferred computationally, by protein orthology, from the curated rice pathway; names of forms and residue numbers follow that pathway's proteins.

Parent pathway: Amino acid biosynthesis

Steps:

Reaction 1: pyrroline-5-carboxylate reductase
Equation: 1PYR-5COOH + NAD(P)H + H+ -> L-Pro + NAD(P)+
Takes place in: cytosol
Catalyst: LOC115701114, pyrroline-5-carboxylate reductase activity (EC 1.5.1.2)
Where:
  1PYR-5COOH = (S)-1-pyrroline-5-carboxylate
  NAD(P)H = any of NADH, NADPH
  L-Pro = L-proline zwitterion
  NAD(P)+ = any of NAD+, NADP+

Members (1): LOC115701114